Phytohormone action > signalling peptides > CRP (cysteine-rich-peptide) category > EPF/EPFL-peptide activity > ERF-peptide receptor (ER)
Allium sativum, MapMan bin assignment (PLAZA 5.0)

Identifier: 11.10.2.3.2
Parent bin: Phytohormone action > signalling peptides > CRP (cysteine-rich-peptide) category > EPF/EPFL-peptide activity

Genes assigned to this bin (1):
- Asa4G01592
